Organism: Peribacillus asahii. Proteins placed by automatic annotation (unreviewed entries).

Sub-pathway: N(2)-acetyl-L-ornithine from L-glutamate
Step 1 of 4: amino-acid N-acetyltransferase (EC 2.3.1.1); glutamate N-acetyltransferase (EC 2.3.1.35). Genes: argJ (D1953_10620, A0A398BBJ5)
  L-glutamate + acetyl-CoA = N-acetyl-L-glutamate + CoA + H(+) [RHEA:24292]
  N(2)-acetyl-L-ornithine + L-glutamate = N-acetyl-L-glutamate + L-ornithine [RHEA:15349]
Step 2 of 4: acetylglutamate kinase (EC 2.7.2.8). Genes: argB (D1953_10625, A0A398B7X0)
  N-acetyl-L-glutamate + ATP = N-acetyl-L-glutamyl 5-phosphate + ADP [RHEA:14629]
Step 3 of 4: N-acetyl-gamma-glutamyl-phosphate reductase (EC 1.2.1.38). Genes: argC (D1953_10615, A0A398B8R5)
  N-acetyl-L-glutamate 5-semialdehyde + phosphate + NADP(+) = N-acetyl-L-glutamyl 5-phosphate + NADPH + H(+) [RHEA:21588]
Step 4 of 4: acetylornithine transaminase (EC 2.6.1.11). Genes: argD (D1953_10630, A0A398BEV7)
  N(2)-acetyl-L-ornithine + 2-oxoglutarate = N-acetyl-L-glutamate 5-semialdehyde + L-glutamate [RHEA:18049]

Sub-pathway: carbamoyl phosphate from bicarbonate
Step 1 of 1: carbamoyl-phosphate synthase (glutamine-hydrolyzing) (EC 6.3.5.5). Genes: carA (D1953_10635, A0A398B9S1), carA (D1953_07980, A0A398BEJ9)
  hydrogencarbonate + L-glutamine + 2 ATP + H2O = carbamoyl phosphate + L-glutamate + 2 ADP + phosphate + 2 H(+) [RHEA:18633]
  L-glutamine + H2O = L-glutamate + NH4(+) [RHEA:15889]
Step 1 of 1: carbamoyl-phosphate synthase (glutamine-hydrolyzing) (EC 6.3.5.5); carbamoyl-phosphate synthase (ammonia) (EC 6.3.4.16). Genes: carB (D1953_10640, A0A398B8N3), carB (D1953_07975, A0A398BBP2)
  hydrogencarbonate + L-glutamine + 2 ATP + H2O = carbamoyl phosphate + L-glutamate + 2 ADP + phosphate + 2 H(+) [RHEA:18633]
  hydrogencarbonate + NH4(+) + 2 ATP = carbamoyl phosphate + 2 ADP + phosphate + 2 H(+) [RHEA:18029]

Sub-pathway: L-arginine from L-ornithine and carbamoyl phosphate
Step 2 of 3: argininosuccinate synthase (EC 6.3.4.5). Genes: argG (D1953_09040, A0A398BAA1)
  L-citrulline + L-aspartate + ATP = 2-(N(omega)-L-arginino)succinate + AMP + diphosphate + H(+) [RHEA:10932]
Step 3 of 3: argininosuccinate lyase (EC 4.3.2.1). Genes: argH (D1953_09035, A0A398BFX7)
  2-(N(omega)-L-arginino)succinate = fumarate + L-arginine [RHEA:24020]

Not placed at a step:
Other members. Genes: argR (D1953_01955, A0A398BGQ1)

Pathway: L-arginine biosynthesis (amino-acid biosynthesis) in Peribacillus asahii.
